# Ribosome - Mycolicibacter heraklionensis
KEGG pathway mher03010
Organism: Mycolicibacter heraklionensis (Prokaryotes > Bacteria > Actinomycetota > Mycolicibacter)
Projected from a reference pathway through KEGG orthologs, so not all of it need apply to this organism.
Class: Genetic Information Processing > Translation

Genes:
- rpsA (K3U94_10190): 30S ribosomal protein S1 [K02945]
- rpsB (K3U94_14860): 30S ribosomal protein S2 [K02967]
- rpsC (K3U94_18945): 30S ribosomal protein S3 [K02982]
- rpsD (K3U94_18510): 30S ribosomal protein S4 [K02986]
- rpsE (K3U94_18860): 30S ribosomal protein S5 [K02988]
- rpsF (K3U94_23210): 30S ribosomal protein S6 [K02990]
- rpsG (K3U94_03875): 30S ribosomal protein S7 [K02992]
- rpsH (K3U94_18875): 30S ribosomal protein S8 [K02994]
- rpsI (K3U94_18425): 30S ribosomal protein S9 [K02996]
- rpsJ (K3U94_18980): 30S ribosomal protein S10 [K02946]
- rpsK (K3U94_18515): 30S ribosomal protein S11 [K02948]
- rpsL (K3U94_03870): 30S ribosomal protein S12 [K02950]
- rpsM (K3U94_18520): 30S ribosomal protein S13 [K02952]
- rpsN (K3U94_04625): 30S ribosomal protein S14 [K02954]
- K3U94_18880: type Z 30S ribosomal protein S14 [K02954]
- rpsO (K3U94_14435): 30S ribosomal protein S15 [K02956]
- rpsP (K3U94_15070): 30S ribosomal protein S16 [K02959]
- rpsQ (K3U94_18930): 30S ribosomal protein S17 [K02961]
- rpsR (K3U94_23200): 30S ribosomal protein S18 [K02963]
- rpsR (K3U94_04630): 30S ribosomal protein S18 [K02963]
- rpsS (K3U94_18955): 30S ribosomal protein S19 [K02965]
- rpsT (K3U94_08220): 30S ribosomal protein S20 [K02968]
- rplA (K3U94_03735): 50S ribosomal protein L1 [K02863]
- rplB (K3U94_18960): 50S ribosomal protein L2 [K02886]
- rplC (K3U94_18975): 50S ribosomal protein L3 [K02906]
- rplD (K3U94_18970): 50S ribosomal protein L4 [K02926]
- rplE (K3U94_18885): 50S ribosomal protein L5 [K02931]
- rplF (K3U94_18870): 50S ribosomal protein L6 [K02933]
- rplL (K3U94_03790): 50S ribosomal protein L7/L12 [K02935]
- rplI (K3U94_23195): 50S ribosomal protein L9 [K02939]
- rplJ (K3U94_03785): 50S ribosomal protein L10 [K02864]
- rplK (K3U94_03730): 50S ribosomal protein L11 [K02867]
- rplM (K3U94_18430): 50S ribosomal protein L13 [K02871]
- rplN (K3U94_18895): 50S ribosomal protein L14 [K02874]
- rplO (K3U94_18850): 50S ribosomal protein L15 [K02876]
- rplP (K3U94_18940): 50S ribosomal protein L16 [K02878]
- rplQ (K3U94_18500): 50S ribosomal protein L17 [K02879]
- rplR (K3U94_18865): 50S ribosomal protein L18 [K02881]
- rplS (K3U94_15045): 50S ribosomal protein L19 [K02884]
- rplT (K3U94_10305): 50S ribosomal protein L20 [K02887]
- rplU (K3U94_08030): 50S ribosomal protein L21 [K02888]
- rplV (K3U94_18950): 50S ribosomal protein L22 [K02890]
- rplW (K3U94_18965): 50S ribosomal protein L23 [K02892]
- rplX (K3U94_18890): 50S ribosomal protein L24 [K02895]
- K3U94_05330: 50S ribosomal protein L25/general stress protein Ctc [K02897]
- rpmA (K3U94_08035): 50S ribosomal protein L27 [K02899]
- rpmB (K3U94_04615): 50S ribosomal protein L28 [K02902]
- rpmB (K3U94_15335): 50S ribosomal protein L28 [K02902]
- rpmC (K3U94_18935): 50S ribosomal protein L29 [K02904]
- rpmD (K3U94_18855): 50S ribosomal protein L30 [K02907]
- K3U94_04605: type B 50S ribosomal protein L31 [K02909]
- rpmE (K3U94_07270): 50S ribosomal protein L31 [K02909]
- rpmF (K3U94_05105): 50S ribosomal protein L32 [K02911]
- rpmG (K3U94_03695): 50S ribosomal protein L33 [K02913]
- rpmG (K3U94_04620): 50S ribosomal protein L33 [K02913]
- rpmH (K3U94_23405): 50S ribosomal protein L34 [K02914]
- rpmI (K3U94_10300): 50S ribosomal protein L35 [K02916]
- rpmJ (K3U94_18525): 50S ribosomal protein L36 [K02919]
- K3U94_10455: 16S ribosomal RNA [K01977]
- K3U94_07355: 16S ribosomal RNA [K01977]
- K3U94_07360: 23S ribosomal RNA [K01980]
- K3U94_10460: 23S ribosomal RNA [K01980]
- rrf (K3U94_07365): 5S ribosomal RNA [K01985]
- rrf (K3U94_10465): 5S ribosomal RNA [K01985]
